Glycogen biosynthesis in Geodermatophilus pulveris

Class: Glycan biosynthesis. Proteins placed by automatic annotation (unreviewed entries).

Member: glucose-1-phosphate adenylyltransferase (EC 2.7.7.27). Genes: glgC (SAMN06893096_103126, A0A239DDQ4)
  alpha-D-glucose 1-phosphate + ATP + H(+) = ADP-alpha-D-glucose + diphosphate [RHEA:12120]
Member: maltokinase (EC 2.7.1.175). Genes: SAMN06893096_101562 (A0A239BAJ5)
  D-maltose + ATP = alpha-maltose 1-phosphate + ADP + H(+) [RHEA:31915]
Other members. Genes: glgB (SAMN06893096_101561, A0A239BBK8)
